MapMan bin: Solute transport > channels > COPT copper cation channel
Species: Arabidopsis thaliana
Database: MapMan bin assignment (Mercator4 X4, Ensembl Plants 39)
Identifier: 24.3.12
Parent bin: Solute transport > channels

Genes assigned to this bin (6):
- COPT6 (Ctr copper transporter family)
- COPT1 (copper transporter 1)
- COPT5 (copper transporter 5)
- COPT3 (copper transporter 3)
- COPT2 (copper transporter 2)
- COPT4 (copper transporter 4)
